A KEGG organism pathway
Organism: Borreliella andersonii (Prokaryotes > Bacteria > Spirochaetota > Borreliella)
Projected from a reference pathway through KEGG orthologs, so not all of it need apply to this organism.
Only part of this genome's gene assignments is listed here.

Genes
mvk (QIA45_03460): mevalonate kinase [K00869; EC 2.7.1.36]
QIA45_00670: AMP-binding protein [K01897; EC 6.2.1.3]
QIA45_00735: superoxide dismutase [K04564; EC 1.15.1.1]

The pathway described above: Peroxisome - Borreliella andersonii
KEGG pathway band04146
Class: Cellular Processes > Transport and catabolism
